EMBL GEMs Pacificimonas flava JLT2015: Nitrogen metabolism
Organism: Pacificimonas flava JLT2015
7 reactions and 7 genes.
The model file names no subsystems; reactions are grouped by the subsystem or pathway that their identifiers have in BiGG, VMH, KEGG or MetaCyc, so a group may be only a fragment of its pathway.

- Allantoin + H2O -> Allantoate + H+ in the cytosol. Allantoinase (EC 3.5.2.5), encoded by WP_008600543.1 or WP_008602358.1.
- 2-Oxoglutarate + L-Glutamine + 2 H+ + 2 Reduced ferredoxin -> 2 L-Glutamate + 2 Oxidized ferredoxin in the cytosol. L-glutamate ferredoxin oxidoreductase (EC 1.4.7.1), encoded by WP_008603707.1.
- CO2 + 5,10-Methylenetetrahydrofolate + NADH + Ammonium -> Glycine + NAD+ + 5,6,7,8-Tetrahydrofolate in the cytosol. GLYCL 2 (EC 2.1.2.10), encoded by WP_008600089.1.
- CO2 + H2O <-> Carbonic acid in the cytosol. Carboxylic acid dissociation, encoded by WP_008603502.1 or WP_008603503.1.
- Menaquinol 8 [cytosol] + Nitrate [periplasm] -> Menaquinone 8 [cytosol] + H2O [periplasm] + Nitrite [periplasm]. Nitrate reductase (Menaquinol-8) (periplasm) (EC 1.7.99.4), no gene assigned.
- NADPH + 2 Nitric oxide + 2 O2 -> H+ + NADP+ + 2 Nitrate in the cytosol. Nitric oxide dioxygenase (EC 1.14.12.17), encoded by WP_008603975.1.
- 2 H+ + H2O + (-)-Ureidoglycolate -> CO2 + Glyoxylate + 2 Ammonium in the cytosol. Ureidoglycolate hydrolase (EC 3.5.3.19), no gene assigned.

Genes: WP_008600543.1, WP_008602358.1, WP_008603707.1, WP_008600089.1, WP_008603502.1, WP_008603503.1, WP_008603975.1